Gluconeogenesis in Hydrogenophaga aromaticivorans

Class: Carbohydrate biosynthesis. Proteins placed by automatic annotation (unreviewed entries).

Member: phosphoenolpyruvate carboxykinase (GTP) (EC 4.1.1.32). Genes: pckG (F3K02_15405, A0A7Y8GXE4)
  oxaloacetate + GTP = phosphoenolpyruvate + GDP + CO2 [RHEA:10388]
Member: pyruvate, water dikinase (EC 2.7.9.2). Genes: ppsA (F3K02_26885, A0A7Y8L0P0)
  pyruvate + ATP + H2O = phosphoenolpyruvate + AMP + phosphate + 2 H(+) [RHEA:11364]
Member: glucose-6-phosphate isomerase (EC 5.3.1.9). Genes: pgi (F3K02_25685, A0A7Y8H2D1)
  alpha-D-glucose 6-phosphate = beta-D-fructose 6-phosphate [RHEA:11816]
Member: triose-phosphate isomerase (EC 5.3.1.1). Genes: tpiA (F3K02_11755, A0A7Y8GW25)
  D-glyceraldehyde 3-phosphate = dihydroxyacetone phosphate [RHEA:18585]
Member: pyruvate carboxylase (EC 6.4.1.1). Genes: F3K02_18535 (A0A7Y8KYP1)
  hydrogencarbonate + pyruvate + ATP = oxaloacetate + ADP + phosphate + H(+) [RHEA:20844]
